A KEGG organism pathway
Organism: Azospirillum ramasamyi (Prokaryotes > Bacteria > Alphaproteobacteria > Azospirillum)
Genes are placed on KEGG's reference pathway by orthology. The organism may not use every step.

Reaction sequence 1:
1) L-Glutamate => 4-Aminobutanoate. L-Glutamate <=> 4-Aminobutanoate + CO2 (R00261, EC 4.1.1.15). Catalysed by glutamate decarboxylase: DM194_00995.
2) 4-Aminobutanoate <=> Succinate semialdehyde. 4-Aminobutanoate + 2-Oxoglutarate <=> Succinate semialdehyde + L-Glutamate (R01648, EC 2.6.1.19). Catalysed by 4-aminobutyrate aminotransferase / (S)-3-amino-2-methylpropionate transaminase / 5-aminovalerate transaminase: gabT (DM194_17780). Alternatively: 4-Aminobutanoate + Pyruvate <=> Succinate semialdehyde + L-Alanine (R10178, EC 2.6.1.96). Catalysed by 4-aminobutyrate---pyruvate transaminase: DM194_10945.
3) Succinate semialdehyde => Succinate. Succinate semialdehyde + NAD+ + H2O <=> Succinate + NADH + H+ (R00713, EC 1.2.1.16). Catalysed by succinate-semialdehyde dehydrogenase / glutarate-semialdehyde dehydrogenase: DM194_17785. Alternatively: Succinate semialdehyde + NADP+ + H2O <=> Succinate + NADPH + H+ (R00714, EC 1.2.1.16, 1.2.1.79). Catalysed by succinate-semialdehyde dehydrogenase / glutarate-semialdehyde dehydrogenase: DM194_17785.

Further reactions:
  L-Glutamate <=> Ammonia + 2-Oxoglutarate. L-Glutamate + NAD+ + H2O <=> 2-Oxoglutarate + Ammonia + NADH + H+ (R00243, EC 1.4.1.2). Catalysed by glutamate dehydrogenase: DM194_15515.
  L-Glutamate <=> Ammonia + 2-Oxoglutarate. L-Glutamate + NADP+ + H2O <=> 2-Oxoglutarate + Ammonia + NADPH + H+ (R00248, EC 1.4.1.13). Catalysed by glutamate synthase (NADPH) large chain: DM194_11095; glutamate synthase (NADPH) small chain: DM194_11090.
  L-Glutamine + 2-Oxoglutarate => L-Glutamate. 2 L-Glutamate + NADP+ <=> L-Glutamine + 2-Oxoglutarate + NADPH + H+ (R00114, EC 1.4.1.13). Catalysed by glutamate synthase (NADPH) large chain: DM194_11095; glutamate synthase (NADPH) small chain: DM194_11090.
  L-Glutamate => L-Glutamine. ATP + L-Glutamate + Ammonia <=> ADP + Orthophosphate + L-Glutamine (R00253, EC 6.3.1.2). Catalysed by glutamine synthetase: DM194_17635, glnA (DM194_07130).
  L-Glutamine => Ammonia + L-Glutamate. L-Glutamine + H2O <=> L-Glutamate + Ammonia (R00256, EC 3.5.1.2, 6.3.5.5). Catalysed by glutaminase: DM194_00985; carbamoyl-phosphate synthase large subunit: DM194_00295; carbamoyl-phosphate synthase small subunit: DM194_03390; phosphoribosylformylglycinamidine synthase subunit PurQ / glutaminase: DM194_08640.
  L-Glutamine => Carbamoyl phosphate. 2 ATP + L-Glutamine + HCO3- + H2O <=> 2 ADP + Orthophosphate + L-Glutamate + Carbamoyl phosphate (R00575, EC 6.3.5.5). Catalysed by carbamoyl-phosphate synthase large subunit: DM194_00295; carbamoyl-phosphate synthase small subunit: DM194_03390.
  L-Glutamine => D-Glucosamine 6-phosphate. L-Glutamine + D-Fructose 6-phosphate <=> L-Glutamate + D-Glucosamine 6-phosphate (R00768, EC 2.6.1.16). Catalysed by glutamine---fructose-6-phosphate transaminase (isomerizing): DM194_19545, glmS (DM194_16365).
  L-Glutamine => 5-Phosphoribosylamine. 5-Phosphoribosylamine + Diphosphate + L-Glutamate <=> L-Glutamine + 5-Phospho-alpha-D-ribose 1-diphosphate + H2O (R01072, EC 2.4.2.14). Catalysed by amidophosphoribosyltransferase: DM194_05345.
  (S)-1-Pyrroline-5-carboxylate <=> L-Glutamate. (S)-1-Pyrroline-5-carboxylate + NAD+ + 2 H2O <=> L-Glutamate + NADH + H+ (R00707, EC 1.2.1.88). Catalysed by RHH-type transcriptional regulator, proline utilization regulon repressor / proline dehydrogenase / delta 1-pyrroline-5-carboxylate dehydrogenase: putA (DM194_24820).
  (S)-1-Pyrroline-5-carboxylate <=> L-Glutamate. (S)-1-Pyrroline-5-carboxylate + NADP+ + 2 H2O <=> L-Glutamate + NADPH + H+ (R00708, EC 1.2.1.88). Catalysed by RHH-type transcriptional regulator, proline utilization regulon repressor / proline dehydrogenase / delta 1-pyrroline-5-carboxylate dehydrogenase: putA.
  Pyruvate => L-Alanine. L-Alanine + NAD+ + H2O <=> Pyruvate + Ammonia + NADH + H+ (R00396, EC 1.4.1.1). Catalysed by alanine dehydrogenase: ald (DM194_24160).
  L-Aspartate <=> Oxaloacetate. L-Aspartate + 2-Oxoglutarate <=> Oxaloacetate + L-Glutamate (R00355, EC 2.6.1.1). Catalysed by aspartate aminotransferase: DM194_10710.
  L-Aspartate => Oxaloacetate. L-Aspartate + H2O + Oxygen <=> Oxaloacetate + Ammonia + Hydrogen peroxide (R00357, EC 1.4.3.16). Catalysed by L-aspartate oxidase: DM194_22765.
  L-Asparagine => L-Aspartate. L-Asparagine + H2O <=> L-Aspartate + Ammonia (R00485, EC 3.5.1.1). Catalysed by L-asparaginase: DM194_14215, DM194_00190; L-asparaginase / beta-aspartyl-peptidase: DM194_20605.
  L-Aspartate <=> L-Asparagine. ATP + L-Aspartate + L-Glutamine + H2O <=> AMP + Diphosphate + L-Asparagine + L-Glutamate (R00578, EC 6.3.5.4). Catalysed by asparagine synthase (glutamine-hydrolysing): asnB (DM194_26910), DM194_20390, asnB (DM194_13810), asnB (DM194_14095).
  L-Aspartate => N6-(1,2-Dicarboxyethyl)-AMP. GTP + IMP + L-Aspartate <=> GDP + Orthophosphate + N6-(1,2-Dicarboxyethyl)-AMP (R01135, EC 6.3.4.4). Catalysed by adenylosuccinate synthase: DM194_17285.
  N6-(1,2-Dicarboxyethyl)-AMP => Fumarate. N6-(1,2-Dicarboxyethyl)-AMP <=> Fumarate + AMP (R01083, EC 4.3.2.2). Catalysed by adenylosuccinate lyase: DM194_02005.
  L-Aspartate => N-Carbamoyl-L-aspartate. Carbamoyl phosphate + L-Aspartate <=> Orthophosphate + N-Carbamoyl-L-aspartate (R01397, EC 2.1.3.2). Catalysed by aspartate carbamoyltransferase catalytic subunit: pyrB (DM194_04930).
  L-Aspartate => N-(L-Arginino)succinate. ATP + L-Citrulline + L-Aspartate <=> AMP + Diphosphate + N-(L-Arginino)succinate (R01954, EC 6.3.4.5). Catalysed by argininosuccinate synthase: DM194_10590.
  N-(L-Arginino)succinate => Fumarate. N-(L-Arginino)succinate <=> Fumarate + L-Arginine (R01086, EC 4.3.2.1). Catalysed by argininosuccinate lyase: argH (DM194_14975), argH (DM194_24245).

Compounds on the reference map, across all species:
Ammonia; Pyruvate; L-Glutamate; 2-Oxoglutarate; Oxaloacetate; L-Alanine; Succinate; L-Aspartate; L-Glutamine; Fumarate; L-Asparagine; Citrate; Carbamoyl phosphate; Succinate semialdehyde; 4-Aminobutanoate; D-Glucosamine 6-phosphate; D-Aspartate; N-Carbamoyl-L-aspartate; 2-Oxoglutaramate; N-Acetyl-L-aspartate; 2-Oxosuccinamate; 5-Phosphoribosylamine; N-(L-Arginino)succinate; N6-(1,2-Dicarboxyethyl)-AMP; (S)-1-Pyrroline-5-carboxylate; N-Acetylaspartylglutamate; beta-Citryl-L-glutamate; N-Acetylaspartylglutamylglutamate

This pathway is Alanine, aspartate and glutamate metabolism - Azospirillum ramasamyi.
KEGG pathway azm00250
Class: Metabolism > Amino acid metabolism

Modules complete in this genome:
  GABA (gamma-Aminobutyrate) shunt (M00027)

Related pathways:
  Glycolysis / Gluconeogenesis; Citrate cycle (TCA cycle); Arginine biosynthesis; Purine metabolism; Pyrimidine metabolism; Glycine, serine and threonine metabolism; Monobactam biosynthesis; Lysine biosynthesis; Arginine and proline metabolism; Histidine metabolism; beta-Alanine metabolism; Cyanoamino acid metabolism; D-Amino acid metabolism; Glutathione metabolism; Amino sugar and nucleotide sugar metabolism; Pyruvate metabolism; Glyoxylate and dicarboxylate metabolism; Butanoate metabolism; C5-Branched dibasic acid metabolism; Nicotinate and nicotinamide metabolism; Pantothenate and CoA biosynthesis; Porphyrin metabolism; Nitrogen metabolism
